L-lysine degradation via saccharopine pathway in Melghiribacillus thermohalophilus

Class: Amino-acid degradation. Proteins placed by automatic annotation (unreviewed entries).

Sub-pathway: glutaryl-CoA from L-lysine
Step 6 of 6: dihydrolipoyllysine-residue succinyltransferase (EC 2.3.1.61). Genes: EDD68_10752 (A0A4R3N2L5)
  N(6)-[(R)-dihydrolipoyl]-L-lysyl-[protein] + succinyl-CoA = N(6)-[(R)-S(8)-succinyldihydrolipoyl]-L-lysyl-[protein] + CoA [RHEA:15213]
